RNA polymerase in Chondrinema litorale WSW3-B12

Genome GCF_026250525.1 (Bacteroidota); 6 of 16 orthologous groups present.

- RpoA, DNA-directed RNA polymerase, alpha subunit/40 kD subunit (COG0202): OQ292_RS11045 (WP_284682186.1, 329 aa)
- RpoB, DNA-directed RNA polymerase, beta subunit/140 kD subunit (COG0085): OQ292_RS16035 (WP_284686015.1, 1293 aa)
- RpoC, DNA-directed RNA polymerase, beta' subunit/160 kD subunit (COG0086): OQ292_RS10605 (WP_284682101.1, 1436 aa)
- RpoD, DNA-directed RNA polymerase, sigma subunit (sigma70/sigma32) (COG0568): OQ292_RS06030 (WP_284685157.1, 290 aa), OQ292_RS07565 (WP_284685447.1, 288 aa), OQ292_RS14010 (WP_284682762.1, 287 aa)
- RpoE, DNA-directed RNA polymerase specialized sigma subunit, sigma24 family (COG1595): OQ292_RS00930 (WP_284684168.1, 197 aa), OQ292_RS01540 (WP_284684289.1, 201 aa), OQ292_RS02155 (WP_284684406.1, 191 aa), OQ292_RS04830 (WP_284684921.1, 201 aa), OQ292_RS05205 (WP_284684996.1, 161 aa), OQ292_RS05340 (WP_284685023.1, 174 aa), OQ292_RS05555 (WP_284685065.1, 201 aa), OQ292_RS06460 (WP_284685234.1, 184 aa), OQ292_RS06900 (WP_284685319.1, 190 aa), OQ292_RS06985 (WP_284685336.1, 200 aa), OQ292_RS07135 (WP_284685365.1, 169 aa), OQ292_RS08080 (WP_284685550.1, 189 aa), OQ292_RS08280 (WP_284685589.1, 180 aa), OQ292_RS08400 (WP_284685613.1, 203 aa), OQ292_RS09430 (WP_284685811.1, 195 aa), OQ292_RS09555 (WP_284685833.1, 172 aa), OQ292_RS09600 (WP_284685997.1, 191 aa), OQ292_RS09845 (WP_284685888.1, 194 aa), OQ292_RS09945 (WP_284686000.1, 181 aa), OQ292_RS11905 (WP_284682356.1, 208 aa), OQ292_RS12800 (WP_284682527.1, 192 aa), OQ292_RS13570 (WP_284682675.1, 186 aa), OQ292_RS13895 (WP_284682739.1, 180 aa), OQ292_RS13915 (WP_284682743.1, 199 aa), OQ292_RS14325 (WP_284682824.1, 193 aa), OQ292_RS15285 (WP_284683009.1, 201 aa), OQ292_RS16365 (WP_284683218.1, 161 aa), OQ292_RS17200 (WP_284683378.1, 181 aa), OQ292_RS17220 (WP_284683382.1, 203 aa), OQ292_RS18825 (WP_284683692.1, 216 aa), OQ292_RS19415 (WP_284683803.1, 199 aa), OQ292_RS19455 (WP_284683811.1, 241 aa), OQ292_RS19690 (WP_284683857.1, 179 aa), OQ292_RS20465 (WP_284686291.1, 182 aa), OQ292_RS20635 (WP_284686323.1, 183 aa), OQ292_RS20680 (WP_284686332.1, 192 aa), OQ292_RS20770 (WP_284686350.1, 189 aa), OQ292_RS20795 (WP_284686355.1, 230 aa), OQ292_RS21000 (WP_284686395.1, 186 aa), OQ292_RS21135 (WP_284686422.1, 195 aa), OQ292_RS21425 (WP_284686474.1, 192 aa), OQ292_RS21500 (WP_284686488.1, 189 aa), OQ292_RS21590 (WP_284686037.1, 205 aa), OQ292_RS21645 (WP_284686048.1, 227 aa), OQ292_RS22440 (WP_284686187.1, 193 aa), OQ292_RS22855 (WP_284686268.1, 193 aa), OQ292_RS22965 (WP_284686721.1, 211 aa), OQ292_RS23780 (WP_284686876.1, 197 aa), OQ292_RS24410 (WP_284686603.1, 219 aa), OQ292_RS25640 (WP_284687039.1, 207 aa), OQ292_RS25720 (WP_284687055.1, 227 aa), OQ292_RS25805 (WP_284687070.1, 193 aa), OQ292_RS26070 (WP_284687121.1, 215 aa), OQ292_RS26160 (WP_284687139.1, 200 aa), OQ292_RS26265 (WP_284687279.1, 302 aa), OQ292_RS26310 (WP_284687286.1, 200 aa), OQ292_RS26385 (WP_284687300.1, 227 aa), OQ292_RS26475 (WP_284687318.1, 216 aa), OQ292_RS26975 (WP_284687201.1, 192 aa), OQ292_RS27640 (WP_284687525.1, 209 aa), OQ292_RS27745 (WP_284687546.1, 188 aa), OQ292_RS27800 (WP_284687557.1, 196 aa), OQ292_RS28220 (WP_284687438.1, 224 aa), OQ292_RS28480 (WP_284687704.1, 156 aa), OQ292_RS28890 (WP_284687784.1, 198 aa), OQ292_RS29520 (WP_284687881.1, 193 aa), OQ292_RS29680 (WP_284687913.1, 215 aa), OQ292_RS29690 (WP_284687915.1, 190 aa), OQ292_RS30060 (WP_284687813.1, 223 aa), OQ292_RS30305 (WP_284687861.1, 193 aa), OQ292_RS30470 (WP_284688065.1, 195 aa), OQ292_RS30970 (WP_284687997.1, 209 aa), OQ292_RS31355 (WP_284688241.1, 184 aa), OQ292_RS31660 (WP_284688137.1, 191 aa), OQ292_RS31760 (WP_284688157.1, 199 aa), OQ292_RS31790 (WP_284688162.1, 199 aa), OQ292_RS32045 (WP_284688207.1, 222 aa), OQ292_RS32235 (WP_284688410.1, 196 aa), OQ292_RS33045 (WP_284688551.1, 205 aa), OQ292_RS33140 (WP_284688569.1, 157 aa), OQ292_RS33655 (WP_284688525.1, 236 aa), OQ292_RS34435 (WP_284688676.1, 200 aa), OQ292_RS34520 (WP_284688693.1, 196 aa), OQ292_RS34765 (WP_284688895.1, 197 aa), OQ292_RS34920 (WP_284688793.1, 192 aa), OQ292_RS35160 (WP_284688836.1, 193 aa), OQ292_RS35555 (WP_284688909.1, 182 aa), OQ292_RS35675 (WP_284688933.1, 192 aa), OQ292_RS35710 (WP_284688940.1, 169 aa), OQ292_RS35780 (WP_284688954.1, 238 aa), OQ292_RS35835 (WP_284689077.1, 186 aa), OQ292_RS35885 (WP_284689087.1, 180 aa), OQ292_RS35915 (WP_284689093.1, 185 aa), OQ292_RS36295 (WP_284689049.1, 218 aa), OQ292_RS36425 (WP_284689200.1, 193 aa), OQ292_RS37705 (WP_284689452.1, 222 aa), OQ292_RS38735 (WP_284689623.1, 174 aa), OQ292_RS38795 (WP_284689635.1, 193 aa), OQ292_RS38955 (WP_284689595.1, 169 aa), OQ292_RS40490 (WP_284689906.1, 181 aa), OQ292_RS40865 (WP_284690006.1, 180 aa)
- RpoN, DNA-directed RNA polymerase specialized sigma subunit, sigma54 homolog (COG1508): OQ292_RS14345 (WP_284682828.1, 489 aa)
Not found in this genome: RpoE (COG3343), RpoEps (COG5503), RpoF (COG1460), RpoZ (COG1758), FliA (COG1191), RPB5 (COG2012), RPB7 (COG1095), RPB9 (COG1594), RPB11 (COG1761), RPC10 (COG1996)
